# Protein biosynthesis > ribosome biogenesis > rRNA biosynthesis > post-transcriptional rRNA modification > pseudouridylation > H/ACA small nucleolar ribonucleoprotein (snoRNP) rRNA pseudouridylation complex > core component Nop10

Organism: Secale cereale
Source: MapMan bin assignment (PLAZA 5.0)

Genes assigned to this bin (1):
- GWHGASIY032165

Identifier: 17.1.1.2.2.1.3
Parent bin: Protein biosynthesis > ribosome biogenesis > rRNA biosynthesis > post-transcriptional rRNA modification > pseudouridylation > H/ACA small nucleolar ribonucleoprotein (snoRNP) rRNA pseudouridylation complex
